MapMan bin: Protein translocation > endoplasmic reticulum > GET post-translational insertion system > component GET3
Species: Oryza sativa Kitaake
Database: MapMan bin assignment (PLAZA 5.0)
Identifier: 23.3.2.1
Parent bin: Protein translocation > endoplasmic reticulum > GET post-translational insertion system

Genes assigned to this bin (1):
- OsKitaake09g169000
